Pathway: Pyrimidine metabolism - Polynucleobacter yangtzensis
KEGG pathway pyt00240
Organism: Polynucleobacter yangtzensis (Prokaryotes > Bacteria > Betaproteobacteria > Polynucleobacter)
The steps and any description are KEGG's general ones. This genome's genes are matched to them by orthology.
Class: Metabolism > Nucleotide metabolism

## Pyrimidine deoxyribonucleotide biosynthesis, UDP => dTTP (module M00938, complete in this genome)
1. UDP => dUDP. dUDP + Thioredoxin disulfide + H2O <=> Thioredoxin + UDP (R02018, EC 1.17.4.1). Catalysed by ribonucleoside-diphosphate reductase alpha chain: nrdA (PKF023_02130); ribonucleoside-diphosphate reductase beta chain: nrdB (PKF023_02140).
2. dUDP <=> dUTP. ATP + dUDP <=> ADP + dUTP (R02331, EC 2.7.4.6). Catalysed by nucleoside-diphosphate kinase: ndk (PKF023_07290).
3. dUTP => dUMP. dUTP + H2O <=> dUMP + Diphosphate (R02100, EC 3.6.1.23). Catalysed by dUTP diphosphatase: dnaS (PKF023_15930).
4. dUMP => dTMP. dUMP + 5,10-Methylenetetrahydrofolate <=> Dihydrofolate + dTMP (R02101, EC 2.1.1.45). Catalysed by thymidylate synthase: thyA (PKF023_04290).
5. dTMP => dTDP. ATP + dTMP <=> ADP + dTDP (R02094, EC 2.7.4.9). Catalysed by dTMP kinase: tmk (PKF023_09910).
6. dTDP <=> dTTP. ATP + dTDP <=> ADP + dTTP (R02093, EC 2.7.4.6). Catalysed by nucleoside-diphosphate kinase: ndk.

## Pyrimidine ribonucleotide biosynthesis, UMP => UDP/UTP,CDP/CTP (module M00052, complete in this genome)
1. UMP <=> UDP. ATP + UMP <=> ADP + UDP (R00158, EC 2.7.4.22). Catalysed by uridylate kinase: pyrH (PKF023_05650).
2. UDP <=> UTP. ATP + UDP <=> ADP + UTP (R00156, EC 2.7.4.6). Catalysed by nucleoside-diphosphate kinase: ndk.
3. UTP => CTP. ATP + UTP + Ammonia <=> ADP + Orthophosphate + CTP (R00571, EC 6.3.4.2). Catalysed by CTP synthase: pyrG (PKF023_09760). Alternatively: ATP + UTP + L-Glutamine + H2O <=> ADP + Orthophosphate + CTP + L-Glutamate (R00573, EC 6.3.4.2). Catalysed by CTP synthase: pyrG.
4. CTP <=> CDP. ATP + CDP <=> ADP + CTP (R00570, EC 2.7.4.6). Catalysed by nucleoside-diphosphate kinase: ndk.

## Deoxyribonucleotide biosynthesis, ADP/GDP/CDP/UDP => dATP/dGTP/dCTP/dUTP (module M00053, complete in this genome)
1. ADP => dADP. dADP + Thioredoxin disulfide + H2O <=> Thioredoxin + ADP (R02017, EC 1.17.4.1). Catalysed by ribonucleoside-diphosphate reductase alpha chain: nrdA; ribonucleoside-diphosphate reductase beta chain: nrdB.
2. dADP => dATP. ATP + dADP <=> ADP + dATP (R01137, EC 2.7.4.6). Catalysed by nucleoside-diphosphate kinase: ndk.
3. New starting compound: GDP => dGDP. dGDP + Thioredoxin disulfide + H2O <=> GDP + Thioredoxin (R02019, EC 1.17.4.1). Catalysed by ribonucleoside-diphosphate reductase alpha chain: nrdA; ribonucleoside-diphosphate reductase beta chain: nrdB.
4. dGDP => dGTP. ATP + dGDP <=> ADP + dGTP (R01857, EC 2.7.4.6). Catalysed by nucleoside-diphosphate kinase: ndk.
5. New starting compound: CDP => dCDP. dCDP + Thioredoxin disulfide + H2O <=> Thioredoxin + CDP (R02024, EC 1.17.4.1). Catalysed by ribonucleoside-diphosphate reductase alpha chain: nrdA; ribonucleoside-diphosphate reductase beta chain: nrdB.
6. dCDP <=> dCTP. ATP + dCDP <=> ADP + dCTP (R02326, EC 2.7.4.6). Catalysed by nucleoside-diphosphate kinase: ndk.
7. New starting compound: UDP => dUDP. Reaction R02018 (nrdA, nrdB), as in step 1 of module M00938.
8. dUDP <=> dUTP. Reaction R02331 (ndk), as in step 2 of module M00938.

## De novo pyrimidine biosynthesis, glutamine (+ PRPP) => UMP (module M00051, partly present)
1. L-Glutamine => Carbamoyl phosphate. 2 ATP + L-Glutamine + HCO3- + H2O <=> 2 ADP + Orthophosphate + L-Glutamate + Carbamoyl phosphate (R00575, EC 6.3.5.5). Catalysed by carbamoyl-phosphate synthase large subunit: carB (PKF023_10190); carbamoyl-phosphate synthase small subunit: carA (PKF023_10200).
2. Carbamoyl phosphate => N-Carbamoyl-L-aspartate. Carbamoyl phosphate + L-Aspartate <=> Orthophosphate + N-Carbamoyl-L-aspartate (R01397, EC 2.1.3.2). Catalysed by aspartate carbamoyltransferase catalytic subunit: pyrB (PKF023_02550).
3. N-Carbamoyl-L-aspartate <=> (S)-Dihydroorotate. (S)-Dihydroorotate + H2O <=> N-Carbamoyl-L-aspartate (R01993, EC 3.5.2.3). Catalysed by dihydroorotase: pyrC (PKF023_17420).
4. (S)-Dihydroorotate <=> Orotate. (S)-Dihydroorotate + Quinone <=> Orotate + Hydroquinone (R01868, EC 1.3.5.2). Catalysed by dihydroorotate dehydrogenase: pyrD (PKF023_07790).
5. Orotate + 5-Phospho-alpha-D-ribose 1-diphosphate <=> Orotidine 5'-phosphate. Orotidine 5'-phosphate + Diphosphate <=> Orotate + 5-Phospho-alpha-D-ribose 1-diphosphate (R01870, EC 2.4.2.10). Catalysed by orotate phosphoribosyltransferase: pyrE (PKF023_18600).
6. Orotidine 5'-phosphate => UMP. Orotidine 5'-phosphate <=> UMP + CO2 (R00965, EC 4.1.1.23). Catalysed by orotidine-5'-phosphate decarboxylase: pyrF (PKF023_02280).

## Further reactions
  Uracil => UMP. UMP + Diphosphate <=> Uracil + 5-Phospho-alpha-D-ribose 1-diphosphate (R00966, EC 2.4.2.9). Catalysed by pyrimidine operon attenuation protein / uracil phosphoribosyltransferase: pyrR (PKF023_02540).
  UMP => Uridine. UMP + H2O <=> Uridine + Orthophosphate (R00963, EC 3.1.3.5). Catalysed by 5'-nucleotidase: PKF023_17550; 5'/3'-nucleotidase: surE (PKF023_07230).
  Uridine <=> Uracil. Uridine + Orthophosphate <=> Uracil + alpha-D-Ribose 1-phosphate (R01876, EC 2.4.2.2). Catalysed by purine/pyrimidine-nucleoside phosphorylase: PKF023_15990.
  dUMP => dUDP. ATP + dUMP <=> ADP + dUDP (R02098, EC 2.7.4.9). Catalysed by dTMP kinase: tmk.
  dUMP => Deoxyuridine. dUMP + H2O <=> Deoxyuridine + Orthophosphate (R02102, EC 3.1.3.5). Catalysed by 5'-nucleotidase: PKF023_17550; 5'/3'-nucleotidase: surE.
  dTMP => Thymidine. dTMP + H2O <=> Thymidine + Orthophosphate (R01569, EC 3.1.3.5). Catalysed by 5'-nucleotidase: PKF023_17550; 5'/3'-nucleotidase: surE.
  Thymidine <=> Thymine + 2-Deoxy-D-ribose 1-phosphate. Thymidine + Orthophosphate <=> Thymine + 2-Deoxy-D-ribose 1-phosphate (R01570, EC 2.4.2.2). Catalysed by purine/pyrimidine-nucleoside phosphorylase: PKF023_15990.
  dTTP => dTMP. dTTP + H2O <=> dTMP + Diphosphate (R11323, EC 3.6.1.-). Catalysed by nucleoside triphosphate pyrophosphatase: PKF023_13080.
  UTP => UMP. UTP + H2O <=> UMP + Diphosphate (R00662, EC 3.6.1.-). Catalysed by nucleoside triphosphate pyrophosphatase: PKF023_13080.
  CTP => CMP. CTP + H2O <=> CMP + Diphosphate (R00515, EC 3.6.1.-). Catalysed by nucleoside triphosphate pyrophosphatase: PKF023_13080.
  Cytosine <=> Cytidine. Cytidine + Orthophosphate <=> Cytosine + alpha-D-Ribose 1-phosphate (R02296, EC 2.4.2.2). Catalysed by purine/pyrimidine-nucleoside phosphorylase: PKF023_15990.
  CMP => Cytidine. CMP + H2O <=> Cytidine + Orthophosphate (R00511, EC 3.1.3.5). Catalysed by 5'-nucleotidase: PKF023_17550; 5'/3'-nucleotidase: surE.
  CMP <=> CDP. ATP + CMP <=> ADP + CDP (R00512, EC 2.7.4.25). Catalysed by CMP/dCMP kinase: cmk (PKF023_14370).
  dCMP => Deoxycytidine. dCMP + H2O <=> Deoxycytidine + Orthophosphate (R01664, EC 3.1.3.5). Catalysed by 5'-nucleotidase: PKF023_17550; 5'/3'-nucleotidase: surE.
  dCMP <=> dCDP. ATP + dCMP <=> ADP + dCDP (R01665, EC 2.7.4.25). Catalysed by CMP/dCMP kinase: cmk.
  2'-Deoxy-5-hydroxymethylcytidine-5'-diphosphate => 2'-Deoxy-5-hydroxymethylcytidine-5'-triphosphate. 2'-Deoxy-5-hydroxymethylcytidine-5'-diphosphate + ATP <=> 2'-Deoxy-5-hydroxymethylcytidine-5'-triphosphate + ADP (R00139, EC 2.7.4.6). Catalysed by nucleoside-diphosphate kinase: ndk.
  dCTP => dUTP. dCTP + H2O <=> dUTP + Ammonia (R02325, EC 3.5.4.13). Catalysed by dCTP deaminase: dcd (PKF023_12750).
  3'-UMP => Uridine. 3'-UMP + H2O <=> Uridine + Orthophosphate (R01877, EC 3.1.3.6). Catalysed by 5'/3'-nucleotidase: surE.
  3'-CMP => Cytidine. 3'-CMP + H2O <=> Cytidine + Orthophosphate (R02370, EC 3.1.3.6). Catalysed by 5'/3'-nucleotidase: surE.

## Modules complete in this genome
  Pyrimidine ribonucleotide biosynthesis, UMP => UDP/UTP,CDP/CTP (M00052)
  Deoxyribonucleotide biosynthesis, ADP/GDP/CDP/UDP => dATP/dGTP/dCTP/dUTP (M00053)
  Pyrimidine deoxyribonucleotide biosynthesis, UDP => dTTP (M00938)
